Glycine, serine and threonine metabolism in unclassified Lachnospiraceae (metagenomic species pangenome msp_1777)
Subsystem of Gut microbiome atlas model msp_1777, a genome-scale metabolic model of unclassified Lachnospiraceae (metagenomic species pangenome msp_1777). It holds 16 reactions.
The model file names no subsystems; reactions are grouped by the subsystem or pathway that their identifiers have in BiGG, VMH, KEGG or MetaCyc, so a group may be only a fragment of its pathway.

1. ATP:L-aspartate 4-phosphotransferase (rxn00337), EC 2.7.2.4
   ATP + L-Aspartate + H+ <-> ADP + 4-Phospho-L-aspartate  (cytosol)

2. L-Aspartate-4-semialdehyde:NADP+ oxidoreductase (phosphorylating) (rxn01643), EC 1.2.1.11
   NADP + Phosphate + L-Aspartate4-semialdehyde <-> NADPH + 4-Phospho-L-aspartate  (cytosol)

3. L-Cystathionine Lysteine-lyase (deaminating) (rxn00742), EC 4.4.1.1
   H2O + Cystathionine <-> NH3 + L-Cysteine + 2-Oxobutyrate  (cytosol)

4. D-Glycerate:NADP+ 2-oxidoreductase (rxn01011), EC 1.1.1.26, 1.1.1.29, 1.1.1.81
   NADH + H+ + Hydroxypyruvate -> NAD + Glycerate  (cytosol)

5. D-Glycerate:NADP+ 2-oxidoreductase (rxn01013), EC 1.1.1.79, 1.1.1.81
   NADPH + H+ + Hydroxypyruvate -> NADP + Glycerate  (cytosol)

6. L-Threonine:NAD+ oxidoreductase (rxn01068), EC 1.1.1.103
   NADH + H+ + L-2-Amino-acetoacetate -> NAD + L-Threonine  (cytosol)

7. L-threonine ammonia-lyase (rxn00737), EC 4.3.1.19
   L-Threonine -> NH3 + 2-Oxobutyrate  (cytosol)

8. O-Phospho-L-homoserine phospho-lyase (adding water) (rxn01069), EC 4.2.3.1, 4.2.99.2
   H2O + O-Phospho-L-homoserine -> Phosphate + H+ + L-Threonine  (cytosol)

9. 3-Phosphoserine:2-oxoglutarate aminotransferase (rxn02914), EC 2.6.1.52
   2-Oxoglutarate + phosphoserine <-> L-Glutamate + 3-Phosphonooxypyruvate  (cytosol)

10. Glycine:2-oxoglutarate aminotransferase (rxn00275), EC 2.6.1.4
   2-Oxoglutarate + Glycine <-> L-Glutamate + Glyoxalate  (cytosol)

11. 3-Phospho-D-glycerate:NAD+ 2-oxidoreductase (rxn01101), EC 1.1.1.95
   NADH + H+ + 3-Phosphonooxypyruvate -> NAD + 3-Phosphoglycerate  (cytosol)

12. L-Allothreonine acetaldehyde-lyase (rxn04142), EC 4.1.2.5
   L-Allothreonine -> Glycine + Acetaldehyde  (cytosol)

13. L-Threonine acetaldehyde-lyase (rxn00541), EC 4.1.2.5
   Glycine + Acetaldehyde -> L-Threonine  (cytosol)

14. 5,10-Methylenetetrahydrofolate:glycine hydroxymethyltransferase (rxn00692), EC 2.1.2.1
   H2O + Glycine + 5-10-Methylenetetrahydrofolate <-> L-Serine + Tetrahydrofolate  (cytosol)

15. L-serine ammonia-lyase (rxn00165), EC 4.2.1.13, 4.3.1.15, 4.3.1.17, 4.3.1.19
   L-Serine -> NH3 + Pyruvate  (cytosol)

16. L-Serine hydro-lyase (adding indoleglycerol-phosphate) (rxn01964), EC 4.2.1.20
   L-Serine + Indoleglycerol phosphate -> H2O + L-Tryptophan + Glyceraldehyde3-phosphate  (cytosol)